5-methoxycarbonylmethyl-2-thiouridine-tRNA biosynthesis in Anopheles epiroticus

Class: tRNA modification. Proteins placed by automatic annotation (unreviewed entries).

Member: tRNA carboxymethyluridine synthase (EC 2.3.1.311). Genes: AEPI004050 (A0A182PAU5)
  uridine(34) in tRNA + acetyl-CoA + S-adenosyl-L-methionine + H2O = 5-(carboxymethyl)uridine(34) in tRNA + 5'-deoxyadenosine + L-methionine + CoA + 2 H(+) [RHEA:61020]
Other members. Genes: AEPI001262 (A0A182P2X6), AEPI003338 (A0A182P8T4), AEPI005535 (A0A182PF30), AEPI006437 (A0A182PHM8), AEPI006717 (A0A182PIF5), AEPI006728 (A0A182PIG6), AEPI006803 (A0A182PIP1), AEPI009905 (A0A182PSH0), AEPI010627 (A0A182PUI9)
